IMP biosynthesis via de novo pathway in Alkalihalophilus pseudofirmus OF4

Class: Purine metabolism. Proteins placed by automatic annotation (unreviewed entries).

Sub-pathway: IMP from 5-formamido-1-(5-phospho-D-ribosyl)imidazole-4-carboxamide
Step 1 of 1: IMP cyclohydrolase (EC 3.5.4.10); phosphoribosylaminoimidazolecarboxamide formyltransferase (EC 2.1.2.3). Genes: purH (BpOF4_09695, D3FSM6)
  IMP + H2O = 5-formamido-1-(5-phospho-D-ribosyl)imidazole-4-carboxamide [RHEA:18445]
  (6R)-10-formyltetrahydrofolate + 5-amino-1-(5-phospho-beta-D-ribosyl)imidazole-4-carboxamide = 5-formamido-1-(5-phospho-D-ribosyl)imidazole-4-carboxamide + (6S)-5,6,7,8-tetrahydrofolate [RHEA:22192]

Sub-pathway: N(1)-(5-phospho-D-ribosyl)glycinamide from 5-phospho-alpha-D-ribose 1-diphosphate
Step 1 of 2: amidophosphoribosyltransferase (EC 2.4.2.14). Genes: purF (BpOF4_09680, D3FSM3)
  5-phospho-beta-D-ribosylamine + L-glutamate + diphosphate = 5-phospho-alpha-D-ribose 1-diphosphate + L-glutamine + H2O [RHEA:14905]
Step 2 of 2: phosphoribosylamine--glycine ligase (EC 6.3.4.13). Genes: purD (BpOF4_09700, D3FSM7)
  5-phospho-beta-D-ribosylamine + glycine + ATP = N(1)-(5-phospho-beta-D-ribosyl)glycinamide + ADP + phosphate + H(+) [RHEA:17453]

Sub-pathway: N(2)-formyl-N(1)-(5-phospho-D-ribosyl)glycinamide from N(1)-(5-phospho-D-ribosyl)glycinamide (10-formyl THF route)
Step 1 of 1: phosphoribosylglycinamide formyltransferase 1 (EC 2.1.2.2). Genes: purN (BpOF4_09690, D3FSM5)
  N(1)-(5-phospho-beta-D-ribosyl)glycinamide + (6R)-10-formyltetrahydrofolate = N(2)-formyl-N(1)-(5-phospho-beta-D-ribosyl)glycinamide + (6S)-5,6,7,8-tetrahydrofolate + H(+) [RHEA:15053]

Sub-pathway: N(2)-formyl-N(1)-(5-phospho-D-ribosyl)glycinamide from N(1)-(5-phospho-D-ribosyl)glycinamide (formate route)
Step 1 of 1: phosphoribosylglycinamide formyltransferase 2 (EC 6.3.1.21). Genes: purT (BpOF4_18400, D3FS86)
  N(1)-(5-phospho-beta-D-ribosyl)glycinamide + formate + ATP = N(2)-formyl-N(1)-(5-phospho-beta-D-ribosyl)glycinamide + ADP + phosphate + H(+) [RHEA:24829]

Sub-pathway: 5-amino-1-(5-phospho-D-ribosyl)imidazole from N(2)-formyl-N(1)-(5-phospho-D-ribosyl)glycinamide
Step 1 of 2: phosphoribosylformylglycinamidine synthase (EC 6.3.5.3). Genes: purS (BpOF4_09665, D3FSM0), purL (BpOF4_09675, D3FSM2)
  N(2)-formyl-N(1)-(5-phospho-beta-D-ribosyl)glycinamide + L-glutamine + ATP + H2O = 2-formamido-N(1)-(5-O-phospho-beta-D-ribosyl)acetamidine + L-glutamate + ADP + phosphate + H(+) [RHEA:17129]
Step 1 of 2: phosphoribosylformylglycinamidine synthase (EC 6.3.5.3); glutaminase (EC 3.5.1.2). Genes: purQ (BpOF4_09670, D3FSM1)
  N(2)-formyl-N(1)-(5-phospho-beta-D-ribosyl)glycinamide + L-glutamine + ATP + H2O = 2-formamido-N(1)-(5-O-phospho-beta-D-ribosyl)acetamidine + L-glutamate + ADP + phosphate + H(+) [RHEA:17129]
  L-glutamine + H2O = L-glutamate + NH4(+) [RHEA:15889]
Step 2 of 2: phosphoribosylformylglycinamidine cyclo-ligase (EC 6.3.3.1). Genes: purM (BpOF4_09685, D3FSM4)
  2-formamido-N(1)-(5-O-phospho-beta-D-ribosyl)acetamidine + ATP = 5-amino-1-(5-phospho-beta-D-ribosyl)imidazole + ADP + phosphate + H(+) [RHEA:23032]

Sub-pathway: 5-amino-1-(5-phospho-D-ribosyl)imidazole-4-carboxylate from 5-amino-1-(5-phospho-D-ribosyl)imidazole (N5-CAIR route)
Step 1 of 2: 5-(carboxyamino)imidazole ribonucleotide synthase (EC 6.3.4.18). Genes: purK (BpOF4_09650, D3FSL7)
  5-amino-1-(5-phospho-beta-D-ribosyl)imidazole + hydrogencarbonate + ATP = 5-carboxyamino-1-(5-phospho-D-ribosyl)imidazole + ADP + phosphate + 2 H(+) [RHEA:19317]
Step 2 of 2: 5-(carboxyamino)imidazole ribonucleotide mutase (EC 5.4.99.18). Genes: purE (BpOF4_09645, D3FSL6)
  5-carboxyamino-1-(5-phospho-D-ribosyl)imidazole + H(+) = 5-amino-1-(5-phospho-D-ribosyl)imidazole-4-carboxylate [RHEA:13193]

Sub-pathway: 5-amino-1-(5-phospho-D-ribosyl)imidazole-4-carboxamide from 5-amino-1-(5-phospho-D-ribosyl)imidazole-4-carboxylate
Step 1 of 2: phosphoribosylaminoimidazolesuccinocarboxamide synthase (EC 6.3.2.6). Genes: purC (BpOF4_09660, D3FSL9)
  5-amino-1-(5-phospho-D-ribosyl)imidazole-4-carboxylate + L-aspartate + ATP = (2S)-2-[5-amino-1-(5-phospho-beta-D-ribosyl)imidazole-4-carboxamido]succinate + ADP + phosphate + 2 H(+) [RHEA:22628]
Step 2 of 2: adenylosuccinate lyase (EC 4.3.2.2). Genes: purB (BpOF4_09655, D3FSL8)
  N(6)-(1,2-dicarboxyethyl)-AMP = fumarate + AMP [RHEA:16853]
  (2S)-2-[5-amino-1-(5-phospho-beta-D-ribosyl)imidazole-4-carboxamido]succinate = 5-amino-1-(5-phospho-beta-D-ribosyl)imidazole-4-carboxamide + fumarate [RHEA:23920]

Sub-pathway: formate from 10-formyl-5,6,7,8-tetrahydrofolate
Step 1 of 1: formyltetrahydrofolate deformylase (EC 3.5.1.10). Genes: purU (BpOF4_04000, D3FXM9)
  (6R)-10-formyltetrahydrofolate + H2O = (6S)-5,6,7,8-tetrahydrofolate + formate + H(+) [RHEA:19833]
